# Maturity onset diabetes of the young - Canis lupus familiaris (dog)
KEGG pathway cfa04950
Organism: Canis lupus familiaris (dog) (Eukaryotes > Animals > Mammals > Carnivora)
The steps and any description are KEGG's general ones. This genome's genes are matched to them by orthology.
Class: Human Diseases > Endocrine and metabolic disease

About 2-5% of type II diabetic patients suffer from a monogenic disease with autosomal dominant inheritance. This monogenic form of type II diabetes is called maturity onset diabetes of the young (MODY). We now know that MODY is caused by heterozygous mutations in at least five genes encoding transcription factors: HNF4alpha (MODY1), HNF1alpha (MODY3), PDX1 (MODY4), HNF1beta (MODY5) and NEUROD1 (MODY6). MODY2, which is so far the only subtype not related to a transcription factor, is caused by mutations in the glucokinase gene. Mutations of MODY transcription factor genes lead to abnormal expression of genes involved in pancreatic islet development and metabolism.

## Interactions and regulation (reference wiring, genes placed by orthology)
  Key: -> activation, -| inhibition, => induced expression, =| repressed expression, --- binding, -+- dissociation, ..> indirect effect, -/- lost interaction, ... state change.
  HHEX ..> PDX1
  PDX1 => NR5A2
  MNX1 ..> PDX1
  ONECUT1 => PDX1
  ONECUT1 => HNF1B; NEUROG3
  NEUROG3 => NKX2-2; PAX6; PAX4; NEUROD1
  NKX2-2 ..> NKX6-1
  HES1 -| NEUROG3
  FOXA2 => PDX1
  PDX1 => NKX6-1; HNF4A
  HNF4A => PKLR; SLC2A2
  MAFA => PDX1; INS
  PAX6 => PDX1; IAPP; GCK; INS
  HNF1A => HNF4A; HNF4G; FOXA3
  NKX2-2 => INS; GCK; IAPP
  NEUROD1 => INS; GCK; IAPP

## Genes
  INS (483665): insulin precursor [K04526]
  HES1 (119865321): transcription factor HES-1 [K06054]
  HNF4A (485884): hepatocyte nuclear factor 4-alpha isoform X1 [K07292]
  SLC2A2 (488165): solute carrier family 2, facilitated glucose transporter member 2 isoform X2 [K07593]
  PDX1 (493994): pancreas/duodenum homeobox protein 1 [K07594]
  MAFA (100684427): transcription factor MafA [K07595]
  HHEX (608175): hematopoietically-expressed homeobox protein HHEX [K08024]
  MNX1 (482821): motor neuron and pancreas homeobox protein 1 [K08025]
  ONECUT1 (487558): hepatocyte nuclear factor 6 [K08026]
  NR5A2 (490252): nuclear receptor subfamily 5 group A member 2 isoform X3 [K08027]
  NEUROG3 (489022): neurogenin-3 [K08028]
  NKX2-2 (485744): homeobox protein Nkx-2.2 isoform X2 [K08029]
  NKX6-1 (487838): homeobox protein Nkx-6.1 [K08030]
  PAX6 (483441): paired box gene 6 [K08031]
  PAX4 (482268): LOW QUALITY PROTEIN: paired box protein Pax-4 [K08032]
  NEUROD1 (488431): neurogenic differentiation factor 1 [K08033]
  HNF1B (610402): hepatocyte nuclear factor 1-beta isoform X4 [K08034]
  FOXA2 (485742): hepatocyte nuclear factor 3-beta isoform X2 [K08035]
  HNF1A (486303): hepatocyte nuclear factor 1-alpha isoform X2 [K08036]
  HNF4G (487005): hepatocyte nuclear factor 4-gamma isoform X1 [K08037]
  FOXA3 (484434): hepatocyte nuclear factor 3-gamma isoform X2 [K08038]
  IAPP (403909): islet amyloid polypeptide precursor [K08039]
  BHLHA15 (489869): class A basic helix-loop-helix protein 15 [K08040]
  PKLR (490425): pyruvate kinase PKLR isoform 1 [K12406; EC 2.7.1.40]
  GCK (606490): hexokinase-4 isoform X1 [K12407; EC 2.7.1.2]
  RFX6 (484096): DNA-binding protein RFX6 [K19521]
